One subsystem of AGORA2 Beduini massiliensis DSM 100188, a genome-scale metabolic model of Beduini massiliensis DSM 100188, version 2.01: 8 reactions and 16 genes.

1. Alanine dehydrogenase (EC 1.4.1.1)
   L-alanine + Water + Nicotinamide adenine dinucleotide <=> proton + Nicotinamide adenine dinucleotide - reduced + Ammonium + Pyruvate  (cytosol)
   Genes: BN1225_RS10160

2. Alanine Racemase, EC 5.1.1.1
   L-alanine <=> D-alanine  (cytosol)
   Genes: BN1225_RS09875 or BN1225_RS14425

3. D-alanine--D-alanine ligase (EC 6.3.2.4)
   2 D-alanine + ATP => ADP + D-Alanyl-D-alanine + proton + hydrogenphosphate  (cytosol)
   Genes: BN1225_RS09080 or BN1225_RS04145 or BN1225_RS11915

4. Asparagine Synthase (Glutamine-Hydrolysing), EC 6.3.5.4
   L-aspartate + ATP + L-glutamine + Water => AMP + L-asparagine + L-glutamate + proton + Diphosphate  (cytosol)
   Genes: BN1225_RS08570

5. L-Asparagine Amidohydrolase / Cyanoamino Acid Metabolism / Nitrogen Metabolism Ec:3.5.1.1 Ec:3.5.1.38
   L-asparagine + Water => L-aspartate + Ammonium  (cytosol)
   Genes: BN1225_RS12670

6. asparagine synthetase, EC 6.3.1.1
   L-aspartate + ATP + Ammonium => AMP + L-asparagine + proton + Diphosphate  (cytosol)
   Genes: BN1225_RS10180

7. L-aspartase, EC 4.3.1.1
   L-aspartate => Fumarate + Ammonium  (cytosol)
   Genes: BN1225_RS10015

8. Aspartate Transaminase, EC 2.6.1.1
   2-Oxoglutarate + L-aspartate <=> L-glutamate + Oxaloacetate  (cytosol)
   Genes: (BN1225_RS10665 or BN1225_RS05515 or BN1225_RS12915 or BN1225_RS08795 or BN1225_RS11300) or BN1225_RS00550

Genes: BN1225_RS09080, BN1225_RS04145, BN1225_RS11915, BN1225_RS10160, BN1225_RS09875, BN1225_RS14425, BN1225_RS08570, BN1225_RS10180, BN1225_RS10015, BN1225_RS10665, BN1225_RS05515, BN1225_RS12915, BN1225_RS08795, BN1225_RS11300, BN1225_RS00550, BN1225_RS12670

Subsystem: Alanine and aspartate metabolism